Organism: Gopherus evgoodei. Proteins placed by automatic annotation (unreviewed entries).

Sub-pathway: 5-aminolevulinate from glycine
Step 1 of 1: 5-aminolevulinate synthase (EC 2.3.1.37). Genes: ALAS1 (A0A8C4WFV3), ALAS2 (A0A8C4YNN7)
  succinyl-CoA + glycine + H(+) = 5-aminolevulinate + CO2 + CoA [RHEA:12921]

Sub-pathway: coproporphyrinogen-III from 5-aminolevulinate
Step 1 of 4: porphobilinogen synthase (EC 4.2.1.24). Genes: ALAD (A0A8C4WB15)
  2 5-aminolevulinate = porphobilinogen + 2 H2O + H(+) [RHEA:24064]
Step 2 of 4: hydroxymethylbilane synthase (EC 2.5.1.61). Genes: HMBS (A0A8C4YS83)
  4 porphobilinogen + H2O = hydroxymethylbilane + 4 NH4(+) [RHEA:13185]
Step 3 of 4: uroporphyrinogen-III synthase (EC 4.2.1.75). Genes: UROS (A0A8C4WLT8)
  hydroxymethylbilane = uroporphyrinogen III + H2O [RHEA:18965]
Step 4 of 4: uroporphyrinogen decarboxylase (EC 4.1.1.37). Genes: UROD (A0A8C4Y1W0)
  uroporphyrinogen III + 4 H(+) = coproporphyrinogen III + 4 CO2 [RHEA:19865]
  uroporphyrinogen I + 4 H(+) = coproporphyrinogen I + 4 CO2 [RHEA:31239]

Sub-pathway: protoporphyrinogen-IX from coproporphyrinogen-III (O2 route)
Step 1 of 1: coproporphyrinogen oxidase (EC 1.3.3.3). Genes: CPOX (A0A8C4W564)
  coproporphyrinogen III + O2 + 2 H(+) = protoporphyrinogen IX + 2 CO2 + 2 H2O [RHEA:18257]

Sub-pathway: protoporphyrin-IX from protoporphyrinogen-IX
Step 1 of 1: protoporphyrinogen oxidase (EC 1.3.3.4). Genes: PPOX (A0A8C4WNA2)
  protoporphyrinogen IX + 3 O2 = protoporphyrin IX + 3 H2O2 [RHEA:25576]

Pathway: protoporphyrin-IX biosynthesis (porphyrin-containing compound metabolism) in Gopherus evgoodei.
